Organism: Ovis aries

Receptors in cell-cell communication lists:
1. LRP5: listed by ConnectomeDB2025; inferred from the human pair; PMID 26861315

Ligand: WNT16